L-histidine degradation into L-glutamate in Spongiactinospora gelatinilytica

Class: Amino-acid degradation. Proteins placed by automatic annotation (unreviewed entries).

Sub-pathway: N-formimidoyl-L-glutamate from L-histidine
Step 1 of 3: histidine ammonia-lyase (EC 4.3.1.3). Genes: hutH (C1I98_07660, A0A2W2HQM9)
  L-histidine = trans-urocanate + NH4(+) [RHEA:21232]
Step 2 of 3: urocanate hydratase (EC 4.2.1.49). Genes: hutU (C1I98_03535, A0A2W2H4F7)
  4-imidazolone-5-propanoate = trans-urocanate + H2O [RHEA:13101]
Step 3 of 3: imidazolonepropionase (EC 3.5.2.7). Genes: hutI (C1I98_03500, A0A2W2H0B0)
  4-imidazolone-5-propanoate + H2O = N-formimidoyl-L-glutamate [RHEA:23660]

Not placed at a step:
Other members. Genes: C1I98_14605 (A0A2W2G917)
